MapMan bin: DNA damage response > DNA damage sensing and signalling > DNA damage checkpoint activation > 9-1-1 complex recruiting factor (RAD17)
Species: Helianthus annuus
Database: MapMan bin assignment (PLAZA 5.0)
Identifier: 14.1.3.3
Parent bin: DNA damage response > DNA damage sensing and signalling > DNA damage checkpoint activation

Genes assigned to this bin (1):
- HanXRQChr15g0483891
